Prephenate biosynthesis in Photobacterium chitinilyticum

Class: Metabolic intermediate biosynthesis. Proteins placed by automatic annotation (unreviewed entries).

Sub-pathway: prephenate from chorismate
Step 1 of 1: chorismate mutase (EC 5.4.99.5); prephenate dehydrogenase (EC 1.3.1.12). Genes: EDI28_24685 (A0A444JIP0)
  chorismate = prephenate [RHEA:13897]
  prephenate + NAD(+) = 3-(4-hydroxyphenyl)pyruvate + CO2 + NADH [RHEA:13869]
Step 1 of 1: chorismate mutase (EC 5.4.99.5); prephenate dehydratase (EC 4.2.1.51). Genes: pheA (EDI28_24690, A0A444JIN7)
  chorismate = prephenate [RHEA:13897]
  prephenate + H(+) = 3-phenylpyruvate + CO2 + H2O [RHEA:21648]
